A KEGG organism pathway
Organism: Gordonia hongkongensis (Prokaryotes > Bacteria > Actinomycetota > Gordonia)
Genes are placed on KEGG's reference pathway by orthology. The organism may not use every step.

## Reaction sequence 1
(1) 5-Phospho-alpha-D-ribose 1-diphosphate + L-Glutamine => 5-Phosphoribosylamine. 5-Phosphoribosylamine + Diphosphate + L-Glutamate <=> L-Glutamine + 5-Phospho-alpha-D-ribose 1-diphosphate + H2O (R01072, EC 2.4.2.14). Catalysed by amidophosphoribosyltransferase: purF (MVF96_04395).
(2) 5-Phosphoribosylamine => 5'-Phosphoribosylglycinamide. ATP + 5-Phosphoribosylamine + Glycine <=> ADP + Orthophosphate + 5'-Phosphoribosylglycinamide (R04144, EC 6.3.4.13). Catalysed by phosphoribosylamine---glycine ligase: purD (MVF96_03890).
(3) 5'-Phosphoribosylglycinamide => 5'-Phosphoribosyl-N-formylglycinamide. 10-Formyltetrahydrofolate + 5'-Phosphoribosylglycinamide <=> Tetrahydrofolate + 5'-Phosphoribosyl-N-formylglycinamide (R04325, EC 2.1.2.2). Catalysed by phosphoribosylglycinamide formyltransferase 1: purN (MVF96_06795). Alternatively: Formate + ATP + 5'-Phosphoribosylglycinamide <=> ADP + Orthophosphate + 5'-Phosphoribosyl-N-formylglycinamide (R06974, EC 6.3.1.21). Catalysed by phosphoribosylglycinamide formyltransferase 2: purT (MVF96_19755).
(4) 5'-Phosphoribosyl-N-formylglycinamide => 2-(Formamido)-N1-(5'-phosphoribosyl)acetamidine. ATP + 5'-Phosphoribosyl-N-formylglycinamide + L-Glutamine + H2O <=> ADP + Orthophosphate + 2-(Formamido)-N1-(5'-phosphoribosyl)acetamidine + L-Glutamate (R04463, EC 6.3.5.3). Catalysed by phosphoribosylformylglycinamidine synthase subunit PurS: purS (MVF96_03955); phosphoribosylformylglycinamidine synthase subunit PurQ / glutaminase: purQ (MVF96_03960); phosphoribosylformylglycinamidine synthase subunit PurL: purL (MVF96_04345).
(5) 2-(Formamido)-N1-(5'-phosphoribosyl)acetamidine => Aminoimidazole ribotide. ATP + 2-(Formamido)-N1-(5'-phosphoribosyl)acetamidine <=> ADP + Orthophosphate + Aminoimidazole ribotide (R04208, EC 6.3.3.1). Catalysed by phosphoribosylformylglycinamidine cyclo-ligase: purM (MVF96_04400).
(6) Aminoimidazole ribotide => 5-Carboxyamino-1-(5-phospho-D-ribosyl)imidazole. ATP + Aminoimidazole ribotide + HCO3- <=> ADP + Orthophosphate + 5-Carboxyamino-1-(5-phospho-D-ribosyl)imidazole (R07404, EC 6.3.4.18). Catalysed by 5-(carboxyamino)imidazole ribonucleotide synthase: MVF96_09020.
(7) 5-Carboxyamino-1-(5-phospho-D-ribosyl)imidazole <=> 1-(5-Phospho-D-ribosyl)-5-amino-4-imidazolecarboxylate (R07405, EC 5.4.99.18). Catalysed by 5-(carboxyamino)imidazole ribonucleotide mutase: purE (MVF96_09025).
(8) 1-(5-Phospho-D-ribosyl)-5-amino-4-imidazolecarboxylate <=> 1-(5'-Phosphoribosyl)-5-amino-4-(N-succinocarboxamide)-imidazole. ATP + 1-(5-Phospho-D-ribosyl)-5-amino-4-imidazolecarboxylate + L-Aspartate <=> ADP + Orthophosphate + 1-(5'-Phosphoribosyl)-5-amino-4-(N-succinocarboxamide)-imidazole (R04591, EC 6.3.2.6). Catalysed by phosphoribosylaminoimidazole-succinocarboxamide synthase: MVF96_03930.
(9) 1-(5'-Phosphoribosyl)-5-amino-4-(N-succinocarboxamide)-imidazole <=> 1-(5'-Phosphoribosyl)-5-amino-4-imidazolecarboxamide. 1-(5'-Phosphoribosyl)-5-amino-4-(N-succinocarboxamide)-imidazole <=> Fumarate + 1-(5'-Phosphoribosyl)-5-amino-4-imidazolecarboxamide (R04559, EC 4.3.2.2). Catalysed by adenylosuccinate lyase: purB (MVF96_03920).
(10) 1-(5'-Phosphoribosyl)-5-amino-4-imidazolecarboxamide => 1-(5'-Phosphoribosyl)-5-formamido-4-imidazolecarboxamide. 10-Formyltetrahydrofolate + 1-(5'-Phosphoribosyl)-5-amino-4-imidazolecarboxamide <=> Tetrahydrofolate + 1-(5'-Phosphoribosyl)-5-formamido-4-imidazolecarboxamide (R04560, EC 2.1.2.3). Catalysed by phosphoribosylaminoimidazolecarboxamide formyltransferase / IMP cyclohydrolase: purH (MVF96_06800).
(11) 1-(5'-Phosphoribosyl)-5-formamido-4-imidazolecarboxamide <=> IMP. IMP + H2O <=> 1-(5'-Phosphoribosyl)-5-formamido-4-imidazolecarboxamide (R01127, EC 3.5.4.10). Catalysed by phosphoribosylaminoimidazolecarboxamide formyltransferase / IMP cyclohydrolase: purH.

## Reaction sequence 2 (genes listed for only part of it)
(1) AMP => IMP. Reaction R00181. No gene is listed for this step.
(2) IMP => Inosine. IMP + H2O <=> Inosine + Orthophosphate (R01126, EC 3.1.3.5). Catalysed by 5'-nucleotidase: MVF96_02025.
(3) From the substrate of step 1: AMP => Adenosine. AMP + H2O <=> Adenosine + Orthophosphate (R00183, EC 3.1.3.5). Catalysed by 5'-nucleotidase: MVF96_02025.
(4) Adenosine => Inosine. Adenosine + H2O <=> Inosine + Ammonia (R01560, EC 3.5.4.4). Catalysed by adenosine deaminase: MVF96_08575; purine-nucleoside/S-methyl-5'-thioadenosine phosphorylase / adenosine deaminase: pgeF (MVF96_14910).
(5) Inosine <=> Hypoxanthine. Inosine + Orthophosphate <=> Hypoxanthine + alpha-D-Ribose 1-phosphate (R01863, EC 2.4.2.1). Catalysed by purine-nucleoside phosphorylase: MVF96_08615; purine-nucleoside/S-methyl-5'-thioadenosine phosphorylase / adenosine deaminase: pgeF.
(6) Hypoxanthine => Xanthine. Hypoxanthine + NAD+ + H2O <=> Xanthine + NADH + H+ (R01768, EC 1.17.1.4). Catalysed by xanthine dehydrogenase YagR molybdenum-binding subunit: MVF96_08775; xanthine dehydrogenase YagS FAD-binding subunit: MVF96_08780; xanthine dehydrogenase YagT iron-sulfur-binding subunit: MVF96_08785.
(7) Xanthine => Urate. Xanthine + NAD+ + H2O <=> Urate + NADH + H+ (R02103, EC 1.17.1.4). Catalysed by xanthine dehydrogenase YagR molybdenum-binding subunit: MVF96_08775; xanthine dehydrogenase YagS FAD-binding subunit: MVF96_08780; xanthine dehydrogenase YagT iron-sulfur-binding subunit: MVF96_08785.

## Reaction sequence 3
(1) IMP => Xanthosine 5'-phosphate. IMP + NAD+ + H2O <=> Xanthosine 5'-phosphate + NADH + H+ (R01130, EC 1.1.1.205). Catalysed by IMP dehydrogenase: MVF96_08335.
(2) Xanthosine 5'-phosphate => GMP. ATP + Xanthosine 5'-phosphate + Ammonia <=> AMP + Diphosphate + GMP (R01230, EC 6.3.5.2). Catalysed by GMP synthase (glutamine-hydrolysing): guaA (MVF96_08365). Alternatively: ATP + Xanthosine 5'-phosphate + L-Glutamine + H2O <=> AMP + Diphosphate + GMP + L-Glutamate (R01231, EC 6.3.5.2). Catalysed by GMP synthase (glutamine-hydrolysing): guaA.
(3) GMP <=> GDP. ATP + GMP <=> ADP + GDP (R00332, EC 2.7.4.8). Catalysed by guanylate kinase: gmk (MVF96_11475).
(4) GDP <=> GTP. ATP + GDP <=> ADP + GTP (R00330, EC 2.7.4.6). Catalysed by nucleoside-diphosphate kinase: ndk (MVF96_10095).

## Reaction sequence 4
(1) IMP => N6-(1,2-Dicarboxyethyl)-AMP. GTP + IMP + L-Aspartate <=> GDP + Orthophosphate + N6-(1,2-Dicarboxyethyl)-AMP (R01135, EC 6.3.4.4). Catalysed by adenylosuccinate synthase: MVF96_19780.
(2) N6-(1,2-Dicarboxyethyl)-AMP => AMP. N6-(1,2-Dicarboxyethyl)-AMP <=> Fumarate + AMP (R01083, EC 4.3.2.2). Catalysed by adenylosuccinate lyase: purB.
(3) AMP <=> ADP. ATP + AMP <=> 2 ADP (R00127, EC 2.7.4.3). Catalysed by adenylate kinase: MVF96_17975.
(4) ADP <=> ATP. ATP + NDP <=> ADP + Nucleoside triphosphate (R00331, EC 2.7.4.6). Catalysed by nucleoside-diphosphate kinase: ndk.

## Reaction sequence 5
(1) ADP => dADP. dADP + Thioredoxin disulfide + H2O <=> Thioredoxin + ADP (R02017, EC 1.17.4.1). Catalysed by ribonucleoside-diphosphate reductase alpha chain: nrdE (MVF96_16370); ribonucleoside-diphosphate reductase beta chain: nrdF (MVF96_16360), MVF96_21965.
(2) dADP <=> dATP. ATP + dADP <=> ADP + dATP (R01137, EC 2.7.4.6). Catalysed by nucleoside-diphosphate kinase: ndk.
(3) New starting compound: GDP => dGDP. dGDP + Thioredoxin disulfide + H2O <=> GDP + Thioredoxin (R02019, EC 1.17.4.1). Catalysed by ribonucleoside-diphosphate reductase alpha chain: nrdE; ribonucleoside-diphosphate reductase beta chain: nrdF, MVF96_21965.
(4) dGDP <=> dGTP. ATP + dGDP <=> ADP + dGTP (R01857, EC 2.7.4.6). Catalysed by nucleoside-diphosphate kinase: ndk.
(5) New starting compound: CDP => dCDP. dCDP + Thioredoxin disulfide + H2O <=> Thioredoxin + CDP (R02024, EC 1.17.4.1). Catalysed by ribonucleoside-diphosphate reductase alpha chain: nrdE; ribonucleoside-diphosphate reductase beta chain: nrdF, MVF96_21965.
(6) dCDP => dCTP. ATP + dCDP <=> ADP + dCTP (R02326, EC 2.7.4.6). Catalysed by nucleoside-diphosphate kinase: ndk.
(7) New starting compound: UDP => dUDP. dUDP + Thioredoxin disulfide + H2O <=> Thioredoxin + UDP (R02018, EC 1.17.4.1). Catalysed by ribonucleoside-diphosphate reductase alpha chain: nrdE; ribonucleoside-diphosphate reductase beta chain: nrdF, MVF96_21965.
(8) dUDP => dUTP. ATP + dUDP <=> ADP + dUTP (R02331, EC 2.7.4.6). Catalysed by nucleoside-diphosphate kinase: ndk.

## Reaction sequence 6
(1) GMP => Guanosine. GMP + H2O <=> Guanosine + Orthophosphate (R01227, EC 3.1.3.5). Catalysed by 5'-nucleotidase: MVF96_02025.
(2) Guanosine <=> Guanine. Guanosine + Orthophosphate <=> Guanine + alpha-D-Ribose 1-phosphate (R02147, EC 2.4.2.1). Catalysed by purine-nucleoside phosphorylase: MVF96_08615; purine-nucleoside/S-methyl-5'-thioadenosine phosphorylase / adenosine deaminase: pgeF.
(3) Guanine => Xanthine. Guanine + H2O <=> Xanthine + Ammonia (R01676, EC 3.5.4.3). Catalysed by guanine deaminase: MVF96_14515.
(4) Xanthine => Urate. Reaction R02103 (MVF96_08775, MVF96_08780, MVF96_08785), as in step 7 of reaction sequence 2.

## Reaction sequence 7 (genes listed for only part of it)
(1) Xanthine => Urate. Reaction R02103 (MVF96_08775, MVF96_08780, MVF96_08785), as in step 7 of reaction sequence 2.
(2) Urate => 5-Hydroxyisourate. Urate + NADH + H+ + Oxygen <=> 5-Hydroxyisourate + NAD+ + H2O (R09514, EC 1.14.13.113). Catalysed by FAD-dependent urate hydroxylase: hpxO (MVF96_16395).
(3) 5-Hydroxyisourate => 5-Hydroxy-2-oxo-4-ureido-2,5-dihydro-1H-imidazole-5-carboxylate. 5-Hydroxyisourate + H2O <=> 5-Hydroxy-2-oxo-4-ureido-2,5-dihydro-1H-imidazole-5-carboxylate (R06601, EC 3.5.2.17). Catalysed by 5-hydroxyisourate hydrolase: uraH (MVF96_08755).
(4) 5-Hydroxy-2-oxo-4-ureido-2,5-dihydro-1H-imidazole-5-carboxylate => (S)-Allantoin. 5-Hydroxy-2-oxo-4-ureido-2,5-dihydro-1H-imidazole-5-carboxylate <=> (S)-Allantoin + CO2 (R06604, EC 4.1.1.97). Catalysed by 2-oxo-4-hydroxy-4-carboxy-5-ureidoimidazoline decarboxylase: uraD (MVF96_08760).
(5) (S)-Allantoin <=> Allantoate. (S)-Allantoin + H2O <=> Allantoate (R02425, EC 3.5.2.5). Catalysed by allantoinase: allB (MVF96_06010).
(6) Allantoate <=> Urea. Reaction R02422. No gene is listed for this step.

## Further reactions
- D-Ribose 5-phosphate => 5-Phospho-alpha-D-ribose 1-diphosphate. ATP + D-Ribose 5-phosphate <=> AMP + 5-Phospho-alpha-D-ribose 1-diphosphate (R01049, EC 2.7.6.1). Catalysed by ribose-phosphate pyrophosphokinase: MVF96_07495.
- 1-(5'-Phosphoribosyl)-5-amino-4-imidazolecarboxamide <=> 5-Amino-4-imidazolecarboxyamide. 1-(5'-Phosphoribosyl)-5-amino-4-imidazolecarboxamide + Diphosphate <=> 5-Amino-4-imidazolecarboxyamide + 5-Phospho-alpha-D-ribose 1-diphosphate (R04378, EC 2.4.2.7). Catalysed by adenine phosphoribosyltransferase: MVF96_11285.
- Hypoxanthine => IMP. IMP + Diphosphate <=> Hypoxanthine + 5-Phospho-alpha-D-ribose 1-diphosphate (R01132, EC 2.4.2.8). Catalysed by hypoxanthine phosphoribosyltransferase: hpt (MVF96_19620).
- Adenine <=> Deoxyadenosine. Deoxyadenosine + Orthophosphate <=> Adenine + 2-Deoxy-D-ribose 1-phosphate (R02557, EC 2.4.2.1). Catalysed by purine-nucleoside phosphorylase: MVF96_08615.
- dAMP <=> dADP. ATP + dAMP <=> ADP + dADP (R01547, EC 2.7.4.3). Catalysed by adenylate kinase: MVF96_17975.
- dAMP <=> Deoxyadenosine. dAMP + H2O <=> Deoxyadenosine + Orthophosphate (R02088, EC 3.1.3.5). Catalysed by 5'-nucleotidase: MVF96_02025.
- Deoxyadenosine => Deoxyinosine. Deoxyadenosine + H2O <=> Deoxyinosine + Ammonia (R02556, EC 3.5.4.4). Catalysed by adenosine deaminase: MVF96_08575.
- Deoxyinosine <=> Hypoxanthine. Deoxyinosine + Orthophosphate <=> Hypoxanthine + 2-Deoxy-D-ribose 1-phosphate (R02748, EC 2.4.2.1). Catalysed by purine-nucleoside phosphorylase: MVF96_08615.
- AMP <=> Adenine. AMP + Diphosphate <=> Adenine + 5-Phospho-alpha-D-ribose 1-diphosphate (R00190, EC 2.4.2.7). Catalysed by adenine phosphoribosyltransferase: MVF96_11285.
- Inosine => Hypoxanthine. Inosine + H2O <=> Hypoxanthine + D-Ribose (R01770, EC 3.2.2.1). Catalysed by purine nucleosidase: MVF96_11875.
- Adenosine <=> AMP. ATP + Adenosine <=> ADP + AMP (R00185, EC 2.7.1.20). Catalysed by adenosine kinase: MVF96_15165.
- Adenosine => Adenine. Adenosine + H2O <=> Adenine + D-Ribose (R01245, EC 3.2.2.1). Catalysed by purine nucleosidase: MVF96_11875.
- Adenosine <=> Adenine. Adenosine + Orthophosphate <=> Adenine + alpha-D-Ribose 1-phosphate (R01561, EC 2.4.2.1). Catalysed by purine-nucleoside phosphorylase: MVF96_08615; purine-nucleoside/S-methyl-5'-thioadenosine phosphorylase / adenosine deaminase: pgeF.
- Xanthine => Xanthosine 5'-phosphate. Xanthosine 5'-phosphate + Diphosphate <=> Xanthine + 5-Phospho-alpha-D-ribose 1-diphosphate (R02142, EC 2.4.2.8). Catalysed by hypoxanthine phosphoribosyltransferase: hpt.
- Xanthosine 5'-phosphate => Xanthosine. Xanthosine 5'-phosphate + H2O <=> Xanthosine + Orthophosphate (R02719, EC 3.1.3.5). Catalysed by 5'-nucleotidase: MVF96_02025.
- Xanthosine => Xanthine. Xanthosine + H2O <=> Xanthine + D-Ribose (R02143, EC 3.2.2.1). Catalysed by purine nucleosidase: MVF96_11875.
- Xanthosine <=> Xanthine. Xanthosine + Orthophosphate <=> Xanthine + alpha-D-Ribose 1-phosphate (R02297, EC 2.4.2.1). Catalysed by purine-nucleoside phosphorylase: MVF96_08615.
- (S)-Allantoin <=> (R)(-)-Allantoin (R03925, EC 5.1.99.3). Catalysed by allantoin racemase: MVF96_06020.
- (S)-Ureidoglycine => (S)-Ureidoglycolate. (S)-Ureidoglycine + H2O <=> (S)-Ureidoglycolate + Ammonia (R05554, EC 3.5.3.26). Catalysed by (S)-ureidoglycine aminohydrolase: MVF96_06095.
- Urea => HCO3- + Ammonia. Urea + 2 H2O <=> HCO3- + 2 Ammonia (R13420, EC 3.5.1.5). Catalysed by urease subunit alpha: ureC (MVF96_03425), MVF96_13710; urease subunit beta: MVF96_13715; urease subunit gamma: MVF96_13720; urease subunit gamma/beta: ureB (MVF96_03420).
- ADP => P1,P4-Bis(5'-adenosyl)tetraphosphate. ADP + ATP <=> Orthophosphate + P1,P4-Bis(5'-adenosyl)tetraphosphate (R00126, EC 2.7.7.53). Catalysed by ATP adenylyltransferase: MVF96_11190.
- ATP => AMP. ATP + H2O <=> AMP + Diphosphate (R00087, EC 3.6.1.9). Catalysed by nucleoside triphosphate diphosphatase: MVF96_07585.
- ATP => 3',5'-Cyclic AMP. ATP <=> 3',5'-Cyclic AMP + Diphosphate (R00089, EC 4.6.1.1). Catalysed by adenylate cyclase: MVF96_02770, MVF96_05920, MVF96_20005, MVF96_22120.
- 3',5'-Cyclic AMP => AMP. 3',5'-Cyclic AMP + H2O <=> AMP (R00191, EC 3.1.4.53). Catalysed by 3',5'-cyclic-AMP phosphodiesterase: MVF96_22350.
- GMP => IMP. IMP + Ammonia + NADP+ <=> GMP + NADPH + H+ (R01134, EC 1.7.1.7). Catalysed by GMP reductase: MVF96_13745.
- Guanosine => Guanine. Guanosine + H2O <=> Guanine + D-Ribose (R01677, EC 3.2.2.1). Catalysed by purine nucleosidase: MVF96_11875.
- Guanine => GMP. GMP + Diphosphate <=> Guanine + 5-Phospho-alpha-D-ribose 1-diphosphate (R01229, EC 2.4.2.8). Catalysed by hypoxanthine phosphoribosyltransferase: hpt.
- dGTP => dGMP. dGTP + H2O <=> dGMP + Diphosphate (R01855, EC 3.6.1.-). Catalysed by XTP/dITP diphosphohydrolase: rdgB (MVF96_09625).
- dGMP <=> Deoxyguanosine. dGMP + H2O <=> Deoxyguanosine + Orthophosphate (R01968, EC 3.1.3.5). Catalysed by 5'-nucleotidase: MVF96_02025.
- dGMP <=> dGDP. ATP + dGMP <=> ADP + dGDP (R02090, EC 2.7.4.8). Catalysed by guanylate kinase: gmk.
- N6-Succino-2-amino-2'-deoxyadenylate => dZMP. N6-Succino-2-amino-2'-deoxyadenylate <=> dZMP + Fumarate (R12851, EC 4.3.2.2). Catalysed by adenylosuccinate lyase: purB.
- dZMP => dZDP. dZMP + ATP <=> dZDP + ADP (R12852, EC 2.7.4.8). Catalysed by guanylate kinase: gmk.
- dZDP => dZTP. dZDP + ATP <=> dZTP + ADP (R12853, EC 2.7.4.6). Catalysed by nucleoside-diphosphate kinase: ndk.
- Deoxyguanosine <=> Guanine. Deoxyguanosine + Orthophosphate <=> Guanine + 2-Deoxy-D-ribose 1-phosphate (R01969, EC 2.4.2.1). Catalysed by purine-nucleoside phosphorylase: MVF96_08615.
- dGTP => Deoxyguanosine. dGTP + H2O <=> Deoxyguanosine + Triphosphate (R01856, EC 3.1.5.1). Catalysed by dGTPase: MVF96_15665.
- GTP => GMP. GTP + H2O <=> GMP + Diphosphate (R00426, EC 3.6.1.9). Catalysed by nucleoside triphosphate diphosphatase: MVF96_07585.
- GTP => Guanosine 3'-diphosphate 5'-triphosphate. ATP + GTP <=> AMP + Guanosine 3'-diphosphate 5'-triphosphate (R00429, EC 2.7.6.5). Catalysed by GTP diphosphokinase / guanosine-3',5'-bis(diphosphate) 3'-diphosphatase: MVF96_11290.
- Guanosine 3'-diphosphate 5'-triphosphate <=> Guanosine 3',5'-bis(diphosphate). Guanosine 3'-diphosphate 5'-triphosphate + H2O <=> Guanosine 3',5'-bis(diphosphate) + Orthophosphate (R03409, EC 3.6.1.11, 3.6.1.40). Catalysed by exopolyphosphatase / guanosine-5'-triphosphate,3'-diphosphate pyrophosphatase: MVF96_04645, MVF96_07670.
- Guanosine 3',5'-bis(diphosphate) <=> GDP. Guanosine 3',5'-bis(diphosphate) + H2O <=> GDP + Diphosphate (R00336, EC 3.1.7.2). Catalysed by GTP diphosphokinase / guanosine-3',5'-bis(diphosphate) 3'-diphosphatase: MVF96_11290.
- GTP => 3',5'-Cyclic GMP. GTP <=> 3',5'-Cyclic GMP + Diphosphate (R00434, EC 4.6.1.1). Catalysed by adenylate cyclase: MVF96_02770, MVF96_05920, MVF96_20005, MVF96_22120.
- IDP <=> ITP. ATP + IDP <=> ADP + ITP (R00722, EC 2.7.4.6). Catalysed by nucleoside-diphosphate kinase: ndk.
- ITP => IMP. ITP + H2O <=> IMP + Diphosphate (R00720, EC 3.6.1.66). Catalysed by XTP/dITP diphosphohydrolase: rdgB; nucleoside triphosphate diphosphatase: MVF96_07585.
- alpha-D-Ribose 1-phosphate <=> D-Ribose 5-phosphate (R01057, EC 5.4.2.2). Catalysed by phosphoglucomutase: pgm (MVF96_17090).
- XTP => Xanthosine 5'-phosphate. XTP + H2O <=> Xanthosine 5'-phosphate + Diphosphate (R02720, EC 3.6.1.66). Catalysed by XTP/dITP diphosphohydrolase: rdgB.
- dIDP <=> dITP. ATP + dIDP <=> ADP + dITP (R03530, EC 2.7.4.6). Catalysed by nucleoside-diphosphate kinase: ndk.
- dITP => 2'-Deoxyinosine 5'-phosphate. dITP + H2O <=> 2'-Deoxyinosine 5'-phosphate + Diphosphate (R03531, EC 3.6.1.66). Catalysed by XTP/dITP diphosphohydrolase: rdgB.
- Sulfate => Adenylyl sulfate. ATP + Sulfate <=> Diphosphate + Adenylyl sulfate (R00529, EC 2.7.7.4). Catalysed by bifunctional enzyme CysN/CysC: cysC (MVF96_04320), cysC (MVF96_07640); sulfate adenylyltransferase subunit 1: MVF96_15800; sulfate adenylyltransferase subunit 2: cysD (MVF96_04315), cysD (MVF96_07635), MVF96_15795.
- Adenylyl sulfate => 3'-Phosphoadenylyl sulfate. ATP + Adenylyl sulfate <=> ADP + 3'-Phosphoadenylyl sulfate (R00509, EC 2.7.1.25). Catalysed by bifunctional enzyme CysN/CysC: cysC.
- Adenylyl sulfate => P1,P4-Bis(5'-adenosyl)tetraphosphate. Adenylyl sulfate + ATP <=> Sulfate + P1,P4-Bis(5'-adenosyl)tetraphosphate (R01618, EC 2.7.7.53). Catalysed by ATP adenylyltransferase: MVF96_11190.

The pathway described above: Purine metabolism - Gordonia hongkongensis
KEGG pathway ghn00230
Class: Metabolism > Nucleotide metabolism

## Modules complete in this genome
- De novo purine biosynthesis, PRPP + glutamine => IMP (M00048)
- Adenine ribonucleotide biosynthesis, IMP => ADP,ATP (M00049)
- Guanine ribonucleotide biosynthesis, IMP => GDP,GTP (M00050)
- Deoxyribonucleotide biosynthesis, ADP/GDP/CDP/UDP => dATP/dGTP/dCTP/dUTP (M00053)
- PRPP biosynthesis, ribose-5P => PRPP (M00005)
- Guanine ribonucleotide degradation, GMP => Urate (M00959)
- Adenine ribonucleotide degradation, AMP => Urate (M00958)
